Organism: Trabulsiella guamensis ATCC 49490. Proteins placed by automatic annotation (unreviewed entries).

Sub-pathway: GMP from XMP (L-Gln route)
Step 1 of 1: GMP synthase (glutamine-hydrolyzing) (EC 6.3.5.2). Genes: guaA (GTGU_02366, A0A085A8S3)
  XMP + L-glutamine + ATP + H2O = GMP + L-glutamate + AMP + diphosphate + 2 H(+) [RHEA:11680]

Pathway: GMP biosynthesis (purine metabolism) in Trabulsiella guamensis ATCC 49490.
